Organism: Zea mays
Source: MaizeCyc Gramene table (computationally predicted pathway/genome database)

Reaction steps:
1. L-aspartate + ATP => L-aspartyl-4-phosphate + ADP (EC 2.7.2.4)
   enzyme: Aspartate kinase, encoded by GBWI-61249, GBWI-58806, GBWI-79959, GBWI-65147, GBWI-48427, GBWI-88114, GBWI-75301
   enzyme: Homoserine dehydrogenase, encoded by GBWI-80223, GBWI-70046, GBWI-70045, GBWI-70047
2. L-aspartyl-4-phosphate + NADPH + H+ <=> L-aspartate 4-semialdehyde + phosphate + NADP+ (EC 1.2.1.11)
   enzyme: Aspartate-semialdehyde dehydrogenase, encoded by GBWI-64663
   enzyme: Dihydrodipicolinate reductase, encoded by GBWI-86874
3. L-aspartate 4-semialdehyde + NAD(P)H + H+ => L-homoserine + NAD(P)+ (EC 1.1.1.3)
   enzyme: Homoserine dehydrogenase, encoded by GBWI-80223, GBWI-70046, GBWI-70045, GBWI-70047
   enzyme: Aspartate kinase, encoded by GBWI-58806, GBWI-48427

Genes (13): GBWI-61249, GBWI-80223, GBWI-58806, GBWI-79959, GBWI-65147, GBWI-70046, GBWI-48427, GBWI-88114, GBWI-70045, GBWI-70047, GBWI-75301, GBWI-64663, GBWI-86874

The pathway described above is: homoserine biosynthesis

Identifier: HOMOSERSYN-PWY
Pathway class: Other Amino Acid Biosynthesis
Linked pathways: L-homoserine -> L-methionine biosynthesis I -> threonine biosynthesis from homoserine; L-homoserine -> threonine biosynthesis from homoserine -> L-methionine biosynthesis I; L-aspartate -> aspartate biosynthesis
Evidence in the reference record: experimental

Summary (from the reference record of this pathway):
General Background: The amino-acid L-aspartate is central to the synthesis of several other amino-acids (see superpathway of lysine, threonine and methionine biosynthesis II), amongst those are L-threonine and L-methionine. Both of these compounds are synthesized from L-homoserine via O-phospho-L-homoserine. The pathway presented here shows the conversion of L-aspartate into O-phospho-L-homoserine. Although this pathway is composed of three catalytic steps, in bacteria and plant, the first (EC 2.7.2.4) and third (EC 1.1.1.3) of these steps are catalyzed by a multifunctional enzyme [PMID 16216875].
